Myo-inositol biosynthesis in Zostera marina

Class: Polyol metabolism. Proteins placed by automatic annotation (unreviewed entries).

Sub-pathway: myo-inositol from D-glucose 6-phosphate
Step 1 of 2: inositol-3-phosphate synthase (EC 5.5.1.4). Genes: ZOSMA_89G01220 (A0A0K9NK83), ZOSMA_3G01680 (A0A0K9P3Y0)
  D-glucose 6-phosphate = 1D-myo-inositol 3-phosphate [RHEA:10716]
Step 2 of 2: inositol-phosphate phosphatase (EC 3.1.3.25). Genes: ZOSMA_55G00540 (A0A0K9NY72), ZOSMA_21G00260 (A0A0K9PJF1), ZOSMA_137G00480 (A0A0K9Q0Q2)
  a myo-inositol phosphate + H2O = myo-inositol + phosphate [RHEA:24056]
